Aromatic Compounds Degradation, B Ketoadipate pathway in Riemerella columbipharyngis DSM 24015
Subsystem of EMBL GEMs Riemerella columbipharyngis DSM 24015, a genome-scale metabolic model of Riemerella columbipharyngis DSM 24015. It holds 5 reactions and 1 gene.
The model file names no subsystems; reactions are grouped by the subsystem or pathway that their identifiers have in BiGG, VMH, KEGG or MetaCyc, so a group may be only a fragment of its pathway.

1. 4 hydroxybenzoate NADPHoxygen oxidoreductase  3 hydroxylating (4HBHYOX), EC 1.14.13.33
   4-Hydroxybenzoate + H+ + NADPH + O2 → H2O + NADP+ + 3,4-Dihydroxybenzoate  (cytosol)

2. Protocatechuate 3 4 dioxygenase (PCADYOX), EC 1.13.11.3
   O2 + 3,4-Dihydroxybenzoate → 2 H+ + Cis,cis-Butadiene-1,2,4-tricarboxylate  (cytosol)

3. MUCCY kt (MUCCY_kt), EC 5.5.1.2
   H+ + Cis,cis-Butadiene-1,2,4-tricarboxylate → 4-Carboxymuconolactone  (cytosol)

4. 4CMLCL kt (4CMLCL_kt), EC 4.1.1.44
   H+ + 4-Carboxymuconolactone → CO2 + 5-Oxo-4,5-dihydrofuran-2-acetate  (cytosol)

5. 3-oxoadipate enol-lactone hydrolase (OXOAEL), EC 3.1.1.24
   H2O + 5-Oxo-4,5-dihydrofuran-2-acetate → H+ + 3-Oxoadipate  (cytosol)
   Genes: WP_092736735.1